Methionine Metabolism in Muricauda zhangzhouensis CGMCC 1 11028
Subsystem of EMBL GEMs Muricauda zhangzhouensis CGMCC 1 11028, a genome-scale metabolic model of Muricauda zhangzhouensis CGMCC 1 11028. It holds 20 reactions and 10 genes.
The model file names no subsystems; reactions are grouped by the subsystem or pathway that their identifiers have in BiGG, VMH, KEGG or MetaCyc, so a group may be only a fragment of its pathway.

1. Homoserine O trans acetylase (HSERTA), EC 2.3.1.31
   Acetyl-CoA + L-Homoserine ⇌ Coenzyme A + O Acetyl L homoserine  (cytosol)
   Genes: WP_090293505.1

2. O acetylhomoserine  thiol  lyase (AHSERL2), EC 2.5.1.49
   Hydrogen sulfide + O Acetyl L homoserine → Acetate + H+ + L-Homocysteine  (cytosol)
   Genes: WP_090292059.1 or WP_090293505.1

3. Adenosylhomocysteinase (AHCi), EC 3.3.1.1
   S-Adenosyl-L-homocysteine + H2O ⇌ Adenosine + L-Homocysteine  (cytosol)
   Genes: WP_090291903.1

4. Cystathionine beta synthase (CYSTS), EC 4.2.1.22
   L-Homocysteine + L-Serine → L-Cystathionine + H2O  (cytosol)
   Genes: WP_090296951.1

5. Cystathionine g lyase (CYSTGL), EC 4.4.1.1
   L-Cystathionine + H2O → 2-Oxobutanoate + L-Cysteine + Ammonium  (cytosol)
   Genes: WP_090292059.1

6. Metb1 (METB1), EC 2.5.1.48
   L-Cysteine + O Acetyl L homoserine → Acetate + L-Cystathionine + H+  (cytosol)
   Genes: WP_090292059.1

7. Cystathionine b-lyase (CYSTL), EC 4.4.1.8
   L-Cystathionine + H2O → L-Homocysteine + Ammonium + Pyruvate  (cytosol)

8. Methionine synthase (METS), EC 2.1.1.13
   5-Methyltetrahydrofolate + L-Homocysteine → H+ + L-Methionine + 5,6,7,8-Tetrahydrofolate  (cytosol)
   Genes: WP_090293513.1

9. Methionine adenosyltransferase (METAT), EC 2.5.1.6
   ATP + H2O + L-Methionine → S-Adenosyl-L-methionine + Phosphate + Diphosphate  (cytosol)
   Genes: WP_090293502.1

10. Cytosine 5 methyltransferase (CYTOM), EC 2.1.1.37
   S-Adenosyl-L-methionine + Cytosine ⇌ S-Adenosyl-L-homocysteine + H+ + 5-Methylcytosine  (cytosol)

11. Methionine g lyase (METGL), EC 4.4.1.11
   H2O + L-Methionine → 2-Oxobutanoate + Ammonium + Methanethiol  (cytosol)
   Genes: WP_090293505.1

12. Methionine oxidation (spontaneous) (METOX1s)
   Hydrogen peroxide + L-Methionine → H2O + L-Methionine Sulfoxide  (cytosol)
   Genes: none (spontaneous)

13. L-methionine-S-oxide reductase (METSOXR1), EC 1.8.4.14
   L-Methionine Sulfoxide + Reduced thioredoxin → H2O + L-Methionine + Oxidized thioredoxin  (cytosol)
   Genes: WP_090296821.1 or (WP_090293224.1 and WP_090296821.1) or (WP_090293383.1 and WP_090296821.1)

14. Methionine oxidation 2 (spontaneous) (METOX2s)
   Hydrogen peroxide + L-Methionine → H2O + L-methionine-R-sulfoxide  (cytosol)
   Genes: none (spontaneous)

15. L-methionine-R-sulfoxide reductase (METSOXR2), EC 1.8.4.14
   L-methionine-R-sulfoxide + Reduced thioredoxin → H2O + L-Methionine + Oxidized thioredoxin  (cytosol)
   Genes: WP_090296821.1 or WP_090298038.1 or (WP_090293224.1 and WP_090298038.1) or (WP_090293383.1 and WP_090298038.1)

16. METS (METS_1), EC 2.1.1.13
   5-Methyltetrahydrofolate + L-Homocysteine → L-Methionine + 5,6,7,8-Tetrahydrofolate  (cytosol)
   Genes: WP_090293513.1

17. O-succinylhomoserine lyase (L-cysteine) (SHSL1), EC 2.5.1.48
   L-Cysteine + O-Succinyl-L-homoserine → L-Cystathionine + H+ + Succinate  (cytosol)
   Genes: WP_090292059.1 or (WP_090292059.1 and WP_090293505.1)

18. Homoserine O-succinyltransferase (HSST), EC 2.3.1.46
   L-Homoserine + Succinyl-CoA → Coenzyme A + O-Succinyl-L-homoserine  (cytosol)

19. O-succinylhomoserine lyase (H2S) (SHSL2r), EC 2.5.1.48
   Hydrogen sulfide + O-Succinyl-L-homoserine → H+ + L-Homocysteine + Succinate  (cytosol)
   Genes: WP_090292059.1 or WP_090293505.1

20. O succinylhomoserine lyase  elimination   reversible (SHSL4r), EC 4.2.99.9
   H2O + O-Succinyl-L-homoserine → 2-Oxobutanoate + H+ + Ammonium + Succinate  (cytosol)
   Genes: WP_090292059.1 or (WP_090292059.1 and WP_090293505.1)

Genes: WP_090291903.1, WP_090292059.1, WP_090293505.1, WP_090296951.1, WP_090293502.1, WP_090293513.1, WP_090296821.1, WP_090293224.1, WP_090293383.1, WP_090298038.1